One subsystem of Lelliottia_amnigena_S10_bc10_testmultiplegenomes (TheMEMOLab/SalmonMicrobialGenomeAtlas_SMGA), a genome-scale metabolic model of Lelliottia amnigena: 19 reactions and 24 genes.
The model file names no subsystems; reactions are grouped by the subsystem or pathway that their identifiers have in BiGG, VMH, KEGG or MetaCyc, so a group may be only a fragment of its pathway.

1. chitobiose N acetylglucosaminohydrolase, EC 3.2.1.52
   H2O + N,N'-diacetylchitobiose -> 2 N-Acetyl-D-glucosamine  (cytosol)
   Genes: Lelliottia_amnigena_S10_bc10__testmultiplegenomes.RAST.CDS.4735 or Lelliottia_amnigena_S10_bc10__testmultiplegenomes.RAST.CDS.3387 or Lelliottia_amnigena_S10_bc10__testmultiplegenomes.RAST.CDS.4736

2. ATP N acetyl D glucosamine 6 phosphotransferase, EC 2.7.1.59
   ATP + N-Acetyl-D-glucosamine -> H+ + ADP + N-Acetyl-D-glucosamine 6-phosphate  (cytosol)
   Genes: Lelliottia_amnigena_S10_bc10__testmultiplegenomes.RAST.CDS.4752

3. N Acetyl D glucosamine 6 phosphate amidohydrolase, EC 3.5.1.25
   H2O + N-Acetyl-D-glucosamine 6-phosphate <-> Acetate + D-Glucosamine 6-phosphate  (cytosol)
   Genes: Lelliottia_amnigena_S10_bc10__testmultiplegenomes.RAST.CDS.4220

4. D glucosamine 6 phosphate aminohydrolase ketol isomerizing, EC 3.5.99.6
   H2O + D-Glucosamine 6-phosphate -> Ammonium + D-Fructose 6-phosphate  (cytosol)
   Genes: Lelliottia_amnigena_S10_bc10__testmultiplegenomes.RAST.CDS.4221

5. D Glucosamine 1 phosphate 1 6 phosphomutase, EC 5.4.2.10
   D-Glucosamine 1-phosphate <-> D-Glucosamine 6-phosphate  (cytosol)
   Genes: Lelliottia_amnigena_S10_bc10__testmultiplegenomes.RAST.CDS.2172

6. N Acetyl D glucosamine 6 phosphate 2 epimerase, EC 5.1.3.9
   N-Acetyl-D-glucosamine 6-phosphate <-> N-Acetyl-D-mannosamine 6-phosphate  (cytosol)
   Genes: Lelliottia_amnigena_S10_bc10__testmultiplegenomes.RAST.CDS.1721

7. N acetylmuramate 6 phosphate hydro lyase N acetyl D glucosamine 6 phosphate forming, EC 4.2.1.126
   H2O + N-acetylmuramate 6-phosphate <-> H+ + D-Lactate + N-Acetyl-D-glucosamine 6-phosphate  (cytosol)
   Genes: Lelliottia_amnigena_S10_bc10__testmultiplegenomes.RAST.CDS.1424

8. N Acetylneuraminate pyruvate lyase N acetyl D mannosamine forming, EC 2.7.1.59, 4.1.3.3, 4.2.1.66
   N-Acetylneuraminate <-> Pyruvate + N-Acetyl-D-mannosamine  (cytosol)
   Genes: Lelliottia_amnigena_S10_bc10__testmultiplegenomes.RAST.CDS.2229

9. ATP N acyl D mannosamine 6 phosphotransferase, EC 2.7.1.60
   ATP + N-Acetyl-D-mannosamine -> H+ + ADP + N-Acetyl-D-mannosamine 6-phosphate  (cytosol)
   Genes: Lelliottia_amnigena_S10_bc10__testmultiplegenomes.RAST.CDS.2227

10. UDP N acetylmuramate NADP plus oxidoreductase, EC 1.1.1.158, 1.3.1.98
   NADP+ + UDP-N-acetylmuramate <-> H+ + NADPH + UDP-N-acetyl-3-O-(1-carboxyvinyl)-D-glucosamine  (cytosol)
   Genes: Lelliottia_amnigena_S10_bc10__testmultiplegenomes.RAST.CDS.2575

11. Acetyl CoA D glucosamine 1 phosphate N acetyltransferase, EC 2.3.1.157
   Acetyl-CoA + D-Glucosamine 1-phosphate -> H+ + CoA + N-Acetyl-D-glucosamine 1-phosphate  (cytosol)
   Genes: (Lelliottia_amnigena_S10_bc10__testmultiplegenomes.RAST.CDS.2828 or Lelliottia_amnigena_S10_bc10__testmultiplegenomes.RAST.CDS.2827) and (Lelliottia_amnigena_S10_bc10__testmultiplegenomes.RAST.CDS.2828 or Lelliottia_amnigena_S10_bc10__testmultiplegenomes.RAST.CDS.2827)

12. UTP N acetyl alpha D glucosamine 1 phosphate uridylyltransferase, EC 2.7.7.23
   UTP + N-Acetyl-D-glucosamine 1-phosphate -> Diphosphate + UDP-N-acetyl-D-glucosamine  (cytosol)
   Genes: (Lelliottia_amnigena_S10_bc10__testmultiplegenomes.RAST.CDS.2828 or Lelliottia_amnigena_S10_bc10__testmultiplegenomes.RAST.CDS.2827) and (Lelliottia_amnigena_S10_bc10__testmultiplegenomes.RAST.CDS.2827 or Lelliottia_amnigena_S10_bc10__testmultiplegenomes.RAST.CDS.2828)

13. UDP N acetyl D glucosamine 2 epimerase, EC 3.2.1.183, 5.1.3.14
   H2O + UDP-N-acetyl-D-glucosamine -> UDP + N-Acetyl-D-mannosamine  (cytosol)
   Genes: Lelliottia_amnigena_S10_bc10__testmultiplegenomes.RAST.CDS.2640 or Lelliottia_amnigena_S10_bc10__testmultiplegenomes.RAST.CDS.2641

14. UDP N acetyl D glucosamine 2 epimerase, EC 5.1.3.14
   UDP-N-acetyl-D-glucosamine <-> UDP-N-acetyl-D-mannosamine  (cytosol)
   Genes: Lelliottia_amnigena_S10_bc10__testmultiplegenomes.RAST.CDS.2641 or Lelliottia_amnigena_S10_bc10__testmultiplegenomes.RAST.CDS.2640

15. UDP N acetyl D mannosamine NAD plus 1 oxidoreductase, EC 1.1.1.-, 1.1.1.336
   H2O + 2 NAD+ + UDP-N-acetyl-D-mannosamine <-> 3 H+ + 2 NADH + UDP-N-acetyl-D-mannosaminouronate  (cytosol)
   Genes: Lelliottia_amnigena_S10_bc10__testmultiplegenomes.RAST.CDS.2638 or Lelliottia_amnigena_S10_bc10__testmultiplegenomes.RAST.CDS.2637 or Lelliottia_amnigena_S10_bc10__testmultiplegenomes.RAST.CDS.2639

16. Phosphoenolpyruvate UDP N acetyl D glucosamine 1 carboxyvinyl transferase, EC 2.5.1.7
   Phosphoenolpyruvate + UDP-N-acetyl-D-glucosamine -> Phosphate + UDP-N-acetyl-3-O-(1-carboxyvinyl)-D-glucosamine  (cytosol)
   Genes: Lelliottia_amnigena_S10_bc10__testmultiplegenomes.RAST.CDS.2187

17. R07658, EC 1.1.1.305
   NAD+ + UDP-D-glucuronate -> CO2 + NADH + udp4kp  (cytosol)
   Genes: Lelliottia_amnigena_S10_bc10__testmultiplegenomes.RAST.CDS.117 or Lelliottia_amnigena_S10_bc10__testmultiplegenomes.RAST.CDS.115 or Lelliottia_amnigena_S10_bc10__testmultiplegenomes.RAST.CDS.116

18. R07659, EC 2.6.1.87, 2.6.1.92
   L-Glutamate + udp4kp <-> 2-Oxoglutarate + udpadolarab  (cytosol)
   Genes: Lelliottia_amnigena_S10_bc10__testmultiplegenomes.RAST.CDS.119

19. R07660, EC 2.1.2.13
   10-Formyltetrahydrofolate + udpadolarab <-> H+ + 5,6,7,8-Tetrahydrofolate + u5dpb  (cytosol)
   Genes: Lelliottia_amnigena_S10_bc10__testmultiplegenomes.RAST.CDS.115 or Lelliottia_amnigena_S10_bc10__testmultiplegenomes.RAST.CDS.117 or Lelliottia_amnigena_S10_bc10__testmultiplegenomes.RAST.CDS.116

Subsystem: Amino sugar and nucleotide sugar metabolism